Tetrahydrofolate biosynthesis in Woeseia oceani

Class: Cofactor biosynthesis. Proteins placed by automatic annotation (unreviewed entries).

Sub-pathway: 2-amino-4-hydroxy-6-hydroxymethyl-7,8-dihydropteridine diphosphate from 7,8-dihydroneopterin triphosphate
Step 3 of 4: dihydroneopterin aldolase (EC 4.1.2.25); 7,8-dihydroneopterin epimerase (EC 5.1.99.8). Genes: BA177_14525 (A0A193LIA3)
  7,8-dihydroneopterin = 6-hydroxymethyl-7,8-dihydropterin + glycolaldehyde [RHEA:10540]
  7,8-dihydroneopterin = 7,8-dihydromonapterin [RHEA:45328]

Sub-pathway: 7,8-dihydrofolate from 2-amino-4-hydroxy-6-hydroxymethyl-7,8-dihydropteridine diphosphate and 4-aminobenzoate
Step 1 of 2: dihydropteroate synthase (EC 2.5.1.15). Genes: BA177_10150 (A0A193LG79)
  (7,8-dihydropterin-6-yl)methyl diphosphate + 4-aminobenzoate = 7,8-dihydropteroate + diphosphate [RHEA:19949]
Step 2 of 2: tetrahydrofolate synthase (EC 6.3.2.17); dihydrofolate synthase (EC 6.3.2.12). Genes: BA177_06460 (A0A193LEG2)
  (6S)-5,6,7,8-tetrahydrofolyl-(gamma-L-Glu)(n) + L-glutamate + ATP = (6S)-5,6,7,8-tetrahydrofolyl-(gamma-L-Glu)(n+1) + ADP + phosphate + H(+) [RHEA:10580]
  7,8-dihydropteroate + L-glutamate + ATP = 7,8-dihydrofolate + ADP + phosphate + H(+) [RHEA:23584]
  10-formyltetrahydrofolyl-(gamma-L-Glu)(n) + L-glutamate + ATP = 10-formyltetrahydrofolyl-(gamma-L-Glu)(n+1) + ADP + phosphate + H(+) [RHEA:51904]
  (6R)-5,10-methylenetetrahydrofolyl-(gamma-L-Glu)(n) + L-glutamate + ATP = (6R)-5,10-methylenetetrahydrofolyl-(gamma-L-Glu)(n+1) + ADP + phosphate + H(+) [RHEA:51912]

Sub-pathway: 5,6,7,8-tetrahydrofolate from 7,8-dihydrofolate
Step 1 of 1: dihydrofolate reductase (EC 1.5.1.3). Genes: BA177_12695 (A0A193LHF2)
  (6S)-5,6,7,8-tetrahydrofolate + NADP(+) = 7,8-dihydrofolate + NADPH + H(+) [RHEA:15009]

Not placed at a step:
Other members. Genes: BA177_10920 (A0A193LGQ9), BA177_14520 (A0A193LIM1)
